Chorismate biosynthesis in Escherichia coli

Class: Metabolic intermediate biosynthesis. Proteins placed by automatic annotation (unreviewed entries).

Sub-pathway: chorismate from D-erythrose 4-phosphate and phosphoenolpyruvate
Step 1 of 7: 3-deoxy-7-phosphoheptulonate synthase (EC 2.5.1.54). Genes: aroF_1 (BMT91_25235, A7DT64), Q93K85
  D-erythrose 4-phosphate + phosphoenolpyruvate + H2O = 7-phospho-2-dehydro-3-deoxy-D-arabino-heptonate + phosphate [RHEA:14717]
Step 4 of 7: shikimate dehydrogenase (NADP(+)) (EC 1.1.1.25). Genes: aroE (A6MEV9)
  shikimate + NADP(+) = 3-dehydroshikimate + NADPH + H(+) [RHEA:17737]
